Lipid A biosynthesis in Psychroserpens ponticola MSW6

Genome GCF_023556315.2 (Bacteroidota); 9 of 9 orthologous groups present.

- LpxA, Acyl-[acyl carrier protein]--UDP-N-acetylglucosamine O-acyltransferase (COG1043; EC 2.3.1.129): MUN68_RS06390 (WP_249994088.1, 261 aa)
- LpxC, UDP-3-O-acyl-N-acetylglucosamine deacetylase (COG0774; EC 3.5.1.108): MUN68_RS06385 (WP_249994086.1, 468 aa)
- LpxD, UDP-3-O-[3-hydroxymyristoyl] glucosamine N-acyltransferase (COG1044; EC 2.3.1.191): MUN68_RS03265 (WP_249995288.1, 210 aa), MUN68_RS06380 (WP_249994084.1, 342 aa), MUN68_RS06400 (WP_249994092.1, 312 aa)
- LpxB, Lipid A disaccharide synthetase (COG0763; EC 2.4.1.182): MUN68_RS14030 (WP_249993894.1, 369 aa)
- LpxK, Tetraacyldisaccharide-1-P 4'-kinase (Lipid A 4'-kinase) (COG1663; EC 2.7.1.130): MUN68_RS01775 (WP_249995196.1, 333 aa)
- KdsA, 3-deoxy-D-manno-octulosonic acid (KDO) 8-phosphate synthase (COG2877; EC 2.5.1.55): MUN68_RS12315 (WP_249995841.1, 272 aa)
- KdsB, CMP-2-keto-3-deoxyoctulosonic acid synthetase (COG1212; EC 2.7.7.38): MUN68_RS06185 (WP_249994009.1, 243 aa)
- KdtA, 3-deoxy-D-manno-octulosonic-acid transferase (COG1519; EC 2.4.99.12;EC 2.4.99.13): MUN68_RS01085 (WP_317134785.1, 372 aa)
- LpxP, Palmitoleoyl-ACP: Kdo2-lipid-IV acyltransferase (COG1560; EC 2.3.1.242): MUN68_RS08115 (WP_249997253.1, 296 aa)
